EMBL GEMs Sinorhizobium fredii NGR234: Oxidative Phosphorylation
Organism: Sinorhizobium fredii NGR234
21 reactions and 31 genes.
The model file names no subsystems; reactions are grouped by the subsystem or pathway that their identifiers have in BiGG, VMH, KEGG or MetaCyc, so a group may be only a fragment of its pathway.

1. Cytochrome oxidase bd (ubiquinol-8: 2 protons) (periplasm) (CYTBDpp)
   2 H+ [cytosol] + 0.5 O2 [cytosol] + Ubiquinol-8 [cytosol] → H2O [cytosol] + Ubiquinone-8 [cytosol] + 2 H+ [periplasm]
   Genes: YP_002824743.1 and YP_002824744.1

2. Cytochrome oxidase bo3 (ubiquinol-8: 4 protons) (periplasm) (CYTBO3_4pp)
   4 H+ [cytosol] + 0.5 O2 [cytosol] + Ubiquinol-8 [cytosol] → H2O [cytosol] + Ubiquinone-8 [cytosol] + 4 H+ [periplasm]
   Genes: YP_002824080.1 and YP_002824081.1 and YP_002824082.1 and YP_002824083.1

3. Glycerol-3-phosphate dehydrogenase (ubiquinone-8) (G3PD5)
   Glycerol 3-phosphate + Ubiquinone-8 → Dihydroxyacetone phosphate + Ubiquinol-8  (cytosol)
   Genes: YP_002823949.1

4. Glucose dehydrogenase (ubiquinone-8 as acceptor) (GLCDe)
   Ubiquinone-8 [cytosol] + D-Glucose [extracellular space] + H2O [extracellular space] → Ubiquinol-8 [cytosol] + D-Gluconate [extracellular space] + H+ [extracellular space]
   Genes: YP_002825284.1

5. Glucose dehydrogenase (ubiquinone-8 as acceptor) (periplasm) (GLCDpp)
   Ubiquinone-8 [cytosol] + D-Glucose [periplasm] + H2O [periplasm] → Ubiquinol-8 [cytosol] + D-Gluconate [periplasm] + H+ [periplasm]
   Genes: YP_002822306.1 or YP_002825284.1 or YP_002826791.1

6. L-Lactate dehydrogenase (ubiquinone) (L_LACD2), EC 1.1.2.3
   L-Lactate + Ubiquinone-8 → Pyruvate + Ubiquinol-8  (cytosol)
   Genes: YP_002826905.1

7. L-Lactate dehydrogenase (menaquinone) (L_LACD3), EC 1.1.2.3
   L-Lactate + Menaquinone 8 → Menaquinol 8 + Pyruvate  (cytosol)
   Genes: YP_002826905.1

8. NADH dehydrogenase (menaquinone-8 & 0 protons) (NADH10)
   H+ + Menaquinone 8 + Nicotinamide adenine dinucleotide - reduced → Menaquinol 8 + Nicotinamide adenine dinucleotide  (cytosol)
   Genes: YP_002822757.1 or YP_002826004.1 or YP_002826499.1

9. NADH dehydrogenase (ubiquinone-8 ) (NADH5)
   H+ + Nicotinamide adenine dinucleotide - reduced + Ubiquinone-8 → Nicotinamide adenine dinucleotide + Ubiquinol-8  (cytosol)
   Genes: YP_002822757.1 or YP_002825602.1 or YP_002826499.1

10. NADPH Quinone Reductase (Ubiquinone-8) (NADPHQR2)
   H+ + Nicotinamide adenine dinucleotide phosphate - reduced + Ubiquinone-8 → Nicotinamide adenine dinucleotide phosphate + Ubiquinol-8  (cytosol)
   Genes: YP_002825049.1 or YP_002825975.1

11. NADPH Quinone Reductase (Menaquinone-8) (NADPHQR3)
   H+ + Menaquinone 8 + Nicotinamide adenine dinucleotide phosphate - reduced → Menaquinol 8 + Nicotinamide adenine dinucleotide phosphate  (cytosol)
   Genes: YP_002826004.1

12. NAD transhydrogenase (NADTRHD), EC 1.6.1.3
   Nicotinamide adenine dinucleotide + Nicotinamide adenine dinucleotide phosphate - reduced → Nicotinamide adenine dinucleotide - reduced + Nicotinamide adenine dinucleotide phosphate  (cytosol)
   Genes: YP_002825926.1 or (YP_002822661.1 and YP_002825209.1) or (YP_002825209.1 and YP_002825210.1)

13. Nitrite Reductase (NADH) (NTRIR2x), EC 1.7.1.4
   5 H+ + 3 Nicotinamide adenine dinucleotide - reduced + Nitrite → 2 H2O + 3 Nicotinamide adenine dinucleotide + Ammonium  (cytosol)
   Genes: YP_002823344.1 and YP_002823345.1

14. QRr
   H+ + Nicotinamide adenine dinucleotide phosphate - reduced + Ubiquinone → Nicotinamide adenine dinucleotide phosphate + Ubiquinol  (cytosol)
   Genes: YP_002825251.1

15. NAD(P) transhydrogenase (THD2), EC 1.6.1.1
   Nicotinamide adenine dinucleotide - reduced [cytosol] + Nicotinamide adenine dinucleotide phosphate [cytosol] + 2 H+ [extracellular space] → 2 H+ [cytosol] + Nicotinamide adenine dinucleotide [cytosol] + Nicotinamide adenine dinucleotide phosphate - reduced [cytosol]
   Genes: YP_002822661.1 and YP_002825209.1

16. NAD(P) transhydrogenase (periplasm) (THD2pp), EC 1.6.1.1
   Nicotinamide adenine dinucleotide - reduced [cytosol] + Nicotinamide adenine dinucleotide phosphate [cytosol] + 2 H+ [periplasm] → 2 H+ [cytosol] + Nicotinamide adenine dinucleotide [cytosol] + Nicotinamide adenine dinucleotide phosphate - reduced [cytosol]
   Genes: YP_002822661.1 and YP_002825209.1

17. Thioredoxin reductase (NADPH) (TRDR), EC 1.8.1.9
   H+ + Nicotinamide adenine dinucleotide phosphate - reduced + Oxidized thioredoxin → Nicotinamide adenine dinucleotide phosphate + Reduced thioredoxin  (cytosol)
   Genes: YP_002822784.1 or YP_002823737.1 or (YP_002822784.1 and YP_002827865.1)

18. CYO1a
   2 H+ [cytosol] + 2 Ferricytochrome c [cytosol] + Ubiquinol [cytosol] → 2 H+ [extracellular space] + 2 Ferrocytochrome c C42H53FeN8O6S2 [cytosol] + Ubiquinone [cytosol]

19. CYO1b
   0.5 O2 + 2 Ferrocytochrome c C42H53FeN8O6S2 → H2O + 2 Ferricytochrome c  (cytosol)
   Genes: YP_002825072.1 and YP_002825073.1 and YP_002825076.1 and YP_002825077.1

20. NADH dehydrogenase (demethylmenaquinone-8 & 0 protons) (NADH9)
   2-Demethylmenaquinone 8 + H+ + Nicotinamide adenine dinucleotide - reduced → 2-Demethylmenaquinol 8 + Nicotinamide adenine dinucleotide  (cytosol)
   Genes: YP_002822757.1 or YP_002826499.1

21. Tetrathionate Dehydrogenase Demethylmenaquinol 8 periplasm (TETDHpp2)
   2-Demethylmenaquinol 8 [cytosol] + Tetrathionate [periplasm] → 2-Demethylmenaquinone 8 [cytosol] + 2 H+ [periplasm] + 2 Thiosulfate [periplasm]